Galactose metabolism in Lentilactobacillus kefiri
Subsystem of Lactobacillus kefiri strain OG2 (Tjmoutinho/Lactobacillus), a genome-scale metabolic model of Lentilactobacillus kefiri. It holds 14 reactions and 11 genes.
The model file names no subsystems; reactions are grouped by the subsystem or pathway that their identifiers have in BiGG, VMH, KEGG or MetaCyc, so a group may be only a fragment of its pathway.

- UDP-glucose ⇌ UDP-galactose in the cytosol. UDPglucose 4-epimerase (EC 5.1.3.2), encoded by 33962_._5_._peg_._65.
- UTP + D-Galactose 1-phosphate ⇌ PPi + UDP-galactose in the cytosol. UTP:alpha-D-galactose-1-phosphate uridylyltransferase (EC 2.7.7.10), encoded by 33962_._5_._peg_._2481 or 33962_._5_._peg_._66.
- 6-Phospho-D-galactose ⇌ D-Tagatose 6-phosphate in the cytosol. D-Galactose 6-phosphate ketol-isomerase (EC 5.3.1.26), encoded by 33962_._5_._peg_._1275.
- UTP + D-Tagatose 6-phosphate ⇌ UDP + H+ + D-Tagatose 1,6-biphosphate in the cytosol. UTP:D-Tagatose 6-phosphate 1-phosphotransferase (EC 2.7.1.11), encoded by 33962_._5_._peg_._1666 or 33962_._5_._peg_._2003.
- CTP + D-Tagatose 6-phosphate ⇌ H+ + CDP + D-Tagatose 1,6-biphosphate in the cytosol. CTP:D-Tagatose 6-phosphate 1-phosphotransferase (EC 2.7.1.11), encoded by 33962_._5_._peg_._1666 or 33962_._5_._peg_._2003.
- ATP + D-Tagatose 6-phosphate ⇌ ADP + H+ + D-Tagatose 1,6-biphosphate in the cytosol. ATP:D-tagatose-6-phosphate 1-phosphotransferase (EC 2.7.1.11, 2.7.1.144, 2.7.1.56), encoded by (33962_._5_._peg_._1666 or 33962_._5_._peg_._2003) or 33962_._5_._peg_._64.
- ITP + D-Tagatose 6-phosphate ⇌ H+ + IDP + D-Tagatose 1,6-biphosphate in the cytosol. ITP:D-Tagatose 6-phosphate 1-phosphotransferase (EC 2.7.1.11), encoded by 33962_._5_._peg_._1666 or 33962_._5_._peg_._2003.
- D-Tagatose 1,6-biphosphate ⇌ Glycerone-phosphate + Glyceraldehyde3-phosphate in the cytosol. D-tagatose 1,6-bisphosphate D-glyceraldehyde-3-phosphate-lyase (glycerone-phosphate-forming) (EC 4.1.2.40), encoded by 33962_._5_._peg_._1665.
- H2O + Stachyose → Galactose + Melitose in the cytosol. a-galactosidase (stachyose) (EC 3.2.1.22), encoded by 33962_._5_._peg_._1342 or 33962_._5_._peg_._348.
- H2O + Melibiose ⇌ D-Glucose + Galactose in the cytosol. melibiose galactohydrolase (EC 3.2.1.22), encoded by 33962_._5_._peg_._1342 or 33962_._5_._peg_._348.
- ATP + Galactose ⇌ ADP + H+ + D-Galactose 1-phosphate in the cytosol. ATP:D-galactose 1-phosphotransferase (EC 2.7.1.6), encoded by 33962_._5_._peg_._64.
- H2O + Melitose → Sucrose + Galactose in the cytosol. Raffinose galactohydrolase (EC 3.2.1.22), encoded by 33962_._5_._peg_._1342 or 33962_._5_._peg_._348.
- H2O + Sucrose → D-Glucose + D-Fructose in the cytosol. sucrose glucohydrolase (EC 3.2.1.10, 3.2.1.20, 3.2.1.48), encoded by 33962_._5_._peg_._2512.
- H2O + Manninotriose → Galactose + Melibiose in the cytosol. rxn03838 (EC 3.2.1.22), encoded by 33962_._5_._peg_._1342 or 33962_._5_._peg_._348.